Organism: Rattus norvegicus
EC: 3.1.3.-
Copies in the complex: 4

Reactions catalysed:
2'-Deoxyguanosine 5'-monophosphate + Water <=> Deoxyguanosine + Phosphate
Guanosine monophosphate + Water => Guanosine + Phosphoric acid
Xanthylic acid + Water => Xanthosine + Phosphate
Inosinic acid + Water => Inosine + Phosphate
Deoxyadenosine monophosphate + Water <=> Deoxyadenosine + Phosphoric acid
Nicotinamide riboside + Phosphate => Nicotinamide ribotide + Water
Nicotinic acid mononucleotide + Water => Nicotinate D-ribonucleoside + Phosphate
Cytidine monophosphate + Water => Cytidine + Phosphoric acid
Uridine 5'-monophosphate + Water => Uridine + Phosphate
dCMP + Water => Deoxycytidine + Phosphate
5-Thymidylic acid + Water => Thymidine + Phosphate

Enzyme or complex: Cytosolic purine 5'-nucleotidase (5'-nucleotidase domain-containing protein 2, Nt5dc2, UniProt Q5M7U9)